MapMan bin: RNA processing > mRNA sequestration > mRNA-binding regulatory factor (UBP1)
Species: Oryza brachyantha
Database: MapMan bin assignment (PLAZA 5.0)
Identifier: 16.8.3
Parent bin: RNA processing > mRNA sequestration

Genes assigned to this bin (3):
- OB11G25100
- OB07G27690
- LOC102720169 (RNA-binding protein 208)
